Organism: Malus domestica
Source: MapMan bin assignment (PLAZA 5.0)

Subunit a (2):
MD16G1100100 MD16G1263300

Subunit b (1):
MD16G1272100

Subunit b_ (1):
MD15G1126100

Subunit c (1):
MD15G1134000

MapMan bin: Photosynthesis > photophosphorylation > ATP synthase complex > membrane CF0 subcomplex
Identifier: 1.1.9.1
Parent bin: Photosynthesis > photophosphorylation > ATP synthase complex
Child terms with annotated genes: Photosynthesis > photophosphorylation > ATP synthase complex > membrane CF0 subcomplex > subunit a (2); Photosynthesis > photophosphorylation > ATP synthase complex > membrane CF0 subcomplex > subunit b (1); Photosynthesis > photophosphorylation > ATP synthase complex > membrane CF0 subcomplex > subunit b_ (1); Photosynthesis > photophosphorylation > ATP synthase complex > membrane CF0 subcomplex > subunit c (1)
